Coprococcus sp. ART55/1
=======================

Carbohydrate-active enzymes of this genome, by CAZy family (locus or protein name [GenBank protein]).
Taxonomy ID: 751585
Lineage: cellular organisms; Bacteria; Bacillati; Bacillota; Clostridia; Lachnospirales; Lachnospiraceae; Coprococcus; unclassified Coprococcus
Glycoside Hydrolases (GH) in 46 proteins; GlycosylTransferases (GT) in 15 proteins; Carbohydrate Esterases (CE) in 2 proteins; Carbohydrate-Binding Modules (CBM) in 8 proteins

GH1
  CCU_12900 [CBK82929.1]
  CCU_13660 [CBK82982.1]
GH2
  CCU_21440 [CBK83573.1]
GH3
  CCU_13560 [CBK82973.1]
  CCU_22010 [CBK83616.1]
GH5
  CCU_08490 [CBK82603.1]
  CCU_20020 [CBK83458.1]
  CCU_20620 [CBK83512.1]
GH9
  CCU_24920 [CBK83841.1]
GH13
  CCU_01540 [CBK82085.1]
  CCU_03150 [CBK82207.1]
  CCU_09540 [CBK82683.1]
  CCU_14330 [CBK83034.1]
GH25
  CCU_00400 [CBK82001.1]
  CCU_16460 [CBK83179.1]
  CCU_11260 (fragment) [CBK82807.1]
  CCU_11270 [CBK82808.1]
GH26
  CCU_02230 [CBK82137.1]
GH31
  CCU_09660 [CBK82691.1]
GH32
  CCU_14190 [CBK83023.1]
  CCU_07170 [CBK82500.1]
  CCU_17380 [CBK83251.1]
GH36
  CCU_08830 [CBK82630.1]
  CCU_19870 [CBK83446.1]
  CCU_22950 [CBK83691.1]
  CCU_23620 [CBK83747.1]
GH42
  CCU_08540 [CBK82608.1]
GH51
  CCU_06230 (fragment) [CBK82432.1]
GH53
  CCU_20980 [CBK83542.1]
GH77
  CCU_10650 (short fragment) [CBK82769.1]
  CCU_20280 [CBK83480.1]
GH77+GT35
  CCU_15110 [CBK83088.1]
GH94
  CCU_20060 [CBK83462.1]
  CCU_25640 [CBK83883.1]
GH113
  endo-β-1,4-mannanase (CCU_09070 ) [CBK82649.1]
GH130
  CCU_23020 [CBK83696.1]
  CCU_23030 [CBK83697.1]
GH190
  CCU_24800 [CBK83834.1]
GHnc
  CCU_17970 [CBK83300.1]
GT2
  CCU_02070 [CBK82124.1]
  CCU_05520 [CBK82386.1]
  CCU_11020 (fragment) [CBK82792.1]
  CCU_19750 [CBK83437.1]
  CCU_21590 [CBK83581.1]
  CCU_21620 [CBK83583.1]
  CCU_28230 [CBK84035.1]
  CCU_05510 [CBK82385.1]
GT5
  CCU_24460 [CBK83806.1]
GT28
  CCU_20410 [CBK83493.1]
GT35
  CCU_20010 [CBK83457.1]
GT119
  CCU_19620 [CBK83427.1]
  CCU_26470 [CBK83933.1]
GTnc
  CCU_21580 [CBK83580.1]
CE2
  CCU_07610 [CBK82539.1]
CE17
  CCU_07620 [CBK82540.1]
CBM2+GH5
  CCU_25500 [CBK83877.1]
CBM4+GH9
  CCU_17750 [CBK83282.1]
CBM27+GH26+CBM23
  CCU_18770 [CBK83362.1]
CBM34+GH13
  CCU_21880 [CBK83607.1]
CBM48+GH13
  CCU_01570 [CBK82088.1]
  CCU_20810 [CBK83529.1]
  CCU_06600 [CBK82463.1]